Protein biosynthesis > aminoacyl-tRNA synthetase activities > asparagine-tRNA ligase
Anthoceros agrestis, MapMan bin assignment (PLAZA 5.0)

Identifier: 17.2.3
Parent bin: Protein biosynthesis > aminoacyl-tRNA synthetase activities

Genes assigned to this bin (2):
- AagrBONN_evm.TU.Sc2ySwM_344.3265
- AagrBONN_evm.TU.Sc2ySwM_344.4475
